Pathway: Taurine and hypotaurine metabolism - Brevibacillus composti
KEGG pathway bcop00430
Organism: Brevibacillus composti (Prokaryotes > Bacteria > Bacilli > Brevibacillus)
Derived from the reference map by orthology, which does not show that the pathway is active here.
Class: Metabolism > Metabolism of other amino acids

## Reactions
L-Glutamate => 2-Oxoglutarate. L-Glutamate + NAD+ + H2O <=> 2-Oxoglutarate + Ammonia + NADH + H+ (R00243, EC 1.4.1.2). Catalysed by glutamate dehydrogenase: JD108_21335, JD108_12585.
Taurine => 5-L-Glutamyl-taurine. (5-L-Glutamyl)-peptide + Taurine <=> Peptide + 5-L-Glutamyl-taurine (R01687, EC 2.3.2.2). Catalysed by gamma-glutamyltranspeptidase / glutathione hydrolase: ggt (JD108_09365).
Taurine + Pyruvate <=> Sulfoacetaldehyde + L-Alanine (R05652, EC 2.6.1.77). Catalysed by taurine-pyruvate aminotransferase: JD108_10800.
L-Alanine <=> Pyruvate. L-Alanine + NAD+ + H2O <=> Pyruvate + Ammonia + NADH + H+ (R00396, EC 1.4.1.1). Catalysed by alanine dehydrogenase: ald (JD108_04090).
